Development of root hair

Organism: Fraxinus excelsior (European ash)
Source: Plant Reactome R-FEX-9639861; GO: root hair cell development (GO:0080147)

Inferred computationally, by protein orthology, from the curated rice pathway; names of forms and residue numbers follow that pathway's proteins.

Parent pathway: Root structure development

Steps (the source gives no order):

Reaction 1: Expression of XXT1
Outputs: Homologues of XXT1
Compartment: cell wall
Where:
  Homologues of XXT1 = any of FRAEX38873_v2_000217810, FRAEX38873_v2_000054160, FRAEX38873_v2_000001660

Reaction 2: Expression of EXPA17
Outputs: Homologues of EXPA17
Compartment: cell wall
Where:
  Homologues of EXPA17 = any of FRAEX38873_v2_000320170, FRAEX38873_v2_000074170

Reaction 3: Expression of FH1
Outputs: Homologues of FH1
Compartment: plasma membrane
Where:
  Homologues of FH1 = any of FRAEX38873_v2_000119340, FRAEX38873_v2_000260380, FRAEX38873_v2_000260370

Reaction 4: Expression of SNDP1
Outputs: Homologues of SNDP1
Compartment: plasma membrane
Where:
  Homologues of SNDP1 = any of FRAEX38873_v2_000349410, FRAEX38873_v2_000072880, FRAEX38873_v2_000062200, FRAEX38873_v2_000364790

Reaction 5: Expression of AUX1
Outputs: FRAEX38873_v2_000334170
Compartment: plasma membrane

Reaction 6: Expression of NOX3
Outputs: Homologues of NOX3
Compartment: plasma membrane
Where:
  Homologues of NOX3 = any of FRAEX38873_v2_000029390, FRAEX38873_v2_000035350

Reaction 7: Expression of ABIL2
Outputs: Homologues of PP2C-like
Compartment: cytosol
Where:
  Homologues of PP2C-like = any of FRAEX38873_v2_000030060, FRAEX38873_v2_000259280, FRAEX38873_v2_000095560, FRAEX38873_v2_000330970, FRAEX38873_v2_000346420, FRAEX38873_v2_000183250, FRAEX38873_v2_000340430

Reaction 8: Expression of SAPK10
Outputs: Homologues of SnRK2-like
Compartment: cytosol
Where:
  Homologues of SnRK2-like = any of FRAEX38873_v2_000277170, FRAEX38873_v2_000391670, FRAEX38873_v2_000210100

Participating genes (25): FRAEX38873_v2_000001660, FRAEX38873_v2_000029390, FRAEX38873_v2_000030060, FRAEX38873_v2_000035350, FRAEX38873_v2_000054160, FRAEX38873_v2_000062200, FRAEX38873_v2_000072880, FRAEX38873_v2_000074170, FRAEX38873_v2_000095560, FRAEX38873_v2_000119340, FRAEX38873_v2_000183250, FRAEX38873_v2_000210100, FRAEX38873_v2_000217810, FRAEX38873_v2_000259280, FRAEX38873_v2_000260370, FRAEX38873_v2_000260380, FRAEX38873_v2_000277170, FRAEX38873_v2_000320170, FRAEX38873_v2_000330970, FRAEX38873_v2_000334170, FRAEX38873_v2_000340430, FRAEX38873_v2_000346420, FRAEX38873_v2_000349410, FRAEX38873_v2_000364790, FRAEX38873_v2_000391670